1,4-dihydroxy-2-naphthoate biosynthesis in Nesterenkonia salmonea

Class: Quinol/quinone metabolism. Proteins placed by automatic annotation (unreviewed entries).

Sub-pathway: 1,4-dihydroxy-2-naphthoate from chorismate
Step 2 of 7: 2-succinyl-5-enolpyruvyl-6-hydroxy-3-cyclohexene-1-carboxylic-acid synthase (EC 2.2.1.9). Genes: menD (FEF26_04715, A0A5R9BCV9)
  isochorismate + 2-oxoglutarate + H(+) = 5-enolpyruvoyl-6-hydroxy-2-succinyl-cyclohex-3-ene-1-carboxylate + CO2 [RHEA:25593]
Step 4 of 7: o-succinylbenzoate synthase (EC 4.2.1.113). Genes: menC (FEF26_04720, A0A5R9BD06), menC (FEF26_02885, A0A5R9BH34)
  (1R,6R)-6-hydroxy-2-succinyl-cyclohexa-2,4-diene-1-carboxylate = 2-succinylbenzoate + H2O [RHEA:10196]
Step 6 of 7: 1,4-dihydroxy-2-naphthoyl-CoA synthase (EC 4.1.3.36). Genes: menB (FEF26_04925, A0A5R9BD29)
  2-succinylbenzoyl-CoA + H(+) = 1,4-dihydroxy-2-naphthoyl-CoA + H2O [RHEA:26562]

Not placed at a step:
Other members. Genes: menC (FEF26_01445, A0A5R9BHU8)
